Organism: Roseateles saccharophilus. Proteins placed by automatic annotation (unreviewed entries).

Sub-pathway: CDP-diacylglycerol from sn-glycerol 3-phosphate
Step 3 of 3: phosphatidate cytidylyltransferase (EC 2.7.7.41). Genes: EV671_102523 (A0A4R3UIV5)
  a 1,2-diacyl-sn-glycero-3-phosphate + CTP + H(+) = a CDP-1,2-diacyl-sn-glycerol + diphosphate [RHEA:16229]

Pathway: CDP-diacylglycerol biosynthesis (phospholipid metabolism) in Roseateles saccharophilus.
